# Predicted complex MANEA-MANEAL
Organism: Homo sapiens
Complex Portal accession: CPX-16552

Components:
- MANEA (Glycoprotein endo-alpha-1,2-mannosidase, UniProt Q5SRI9)
- MANEAL (Glycoprotein endo-alpha-1,2-mannosidase-like protein, UniProt Q5VSG8)

hu.MAP: huMAP3_05124.1
Evidence: machine learning method evidence used in automatic assertion (ECO:0008004)